# Thiamine metabolism - Candidatus Methanosuratincola verstraetei
KEGG pathway mvj00730
Organism: Candidatus Methanosuratincola verstraetei (Prokaryotes > Archaea > Thermoproteota > Methanosuratincola)
The steps and any description are KEGG's general ones. This genome's genes are matched to them by orthology.
Only part of this genome's gene assignments is listed here.
Class: Metabolism > Metabolism of cofactors and vitamins

[Reactions]
Thiamin monophosphate => Thiamin diphosphate. ATP + Thiamin monophosphate <=> ADP + Thiamin diphosphate (R00617, EC 2.7.4.16). Catalysed by thiamine-monophosphate kinase: thiL (ACO0C9_05680).
